Pathway: Nitrogen metabolism - Methylosinus trichosporium
KEGG pathway mtw00910
Organism: Methylosinus trichosporium (Prokaryotes > Bacteria > Alphaproteobacteria > Methylosinus)
The steps and any description are KEGG's general ones. This genome's genes are matched to them by orthology.
Class: Metabolism > Energy metabolism

The biological process of the nitrogen cycle is a complex interplay among different microorganisms catalyzing different reactions, where nitrogen is found in various oxidation states ranging from +5 in nitrate to -3 in ammonia. The core nitrogen cycle involves four reduction pathways and two oxidation pathways. Nitrogen fixation is the process of reducing atmospheric molecular nitrogen to ammonia, a biologically useful reduced form incorporated into amino acids and other vital compounds. The ability of fixing atmospheric nitrogen by the nitrogenase enzyme complex is present in restricted prokaryotes (diazotrophs). The other reduction pathways are assimilatory nitrate reduction and dissimilatory nitrate reduction both for conversion to ammonia, and denitrification. Denitrification is a respiration in which nitrate or nitrite is reduced as a terminal electron acceptor under low oxygen or anoxic conditions, producing gaseous nitrogen compounds (N2, NO and N2O) to the atmosphere. The two oxidation pathways are nitrification and anaerobic ammonium oxidation (anammox). Nitrification is the oxidation of ammonia (NH3) with oxygen into nitrite followed by the oxidation of nitrite into nitrate. The first step is performed by ammonia-oxidizing microorganisms (e.g., Nitrosomonas and Nitrosococcus) and the second step by nitrite-oxidizing microorganisms (e.g., Nitrobacter). Anammox is a biochemical process of oxidizing ammonium (NH4+) into dinitrogen gas (N2) using nitrite as an electron acceptor. It occurs in the anammoxosome, a membrane bound compartment inside the cytoplasm, of anammox bacteria (e.g., Planctomycetes).

[Assimilatory nitrate reduction, nitrate => ammonia (module M00531, complete in this genome)]
Step 1: Nitrate <=> Nitrite. Nitrite + Acceptor + H2O <=> Nitrate + Reduced acceptor (R00798, EC 1.7.99.-). Catalysed by assimilatory nitrate reductase catalytic subunit: CQW49_19300.
Step 2: Nitrite => Ammonia. Ammonia + 3 NAD+ + 2 H2O <=> Nitrite + 3 NADH + 3 H+ (R00787, EC 1.7.1.4). Catalysed by nitrite reductase [NAD(P)H] small subunit: nirD (CQW49_19305); nitrite reductase [NAD(P)H] large subunit: CQW49_19310. Alternatively: Ammonia + 3 NADP+ + 2 H2O <=> Nitrite + 3 NADPH + 3 H+ (R00789, EC 1.7.1.4). Catalysed by nitrite reductase [NAD(P)H] small subunit: nirD; nitrite reductase [NAD(P)H] large subunit: CQW49_19310.

[Further reactions]
- Nitrogen => Ammonia. 16 ATP + Nitrogen + 8 Reduced ferredoxin + 8 H+ + 16 H2O <=> 16 Orthophosphate + 16 ADP + 8 Oxidized ferredoxin + 2 Ammonia + Hydrogen (R05185, EC 1.18.6.1). Catalysed by nitrogenase molybdenum-iron protein alpha chain: nifD (CQW49_08725); nitrogenase iron protein NifH: nifH (CQW49_08730); nitrogenase molybdenum-iron protein beta chain: nifK (CQW49_08720).
- Ammonia => Hydroxylamine. Ammonia + Oxygen + Ubiquinol <=> Hydroxylamine + H2O + Ubiquinone (R00148, EC 1.14.99.39). Catalysed by methane/ammonia monooxygenase subunit B: CQW49_01225, CQW49_10250; methane/ammonia monooxygenase subunit C: CQW49_01215, CQW49_10260, CQW49_19210.
- Nitric oxide => Nitrous oxide. 2 Nitric oxide + 2 Ferrocytochrome c + 2 H+ <=> Nitrous oxide + 2 Ferricytochrome c + H2O (R00294, EC 1.7.2.5). Catalysed by nitric oxide reductase subunit B: CQW49_22935.
- Ammonia => L-Glutamine. ATP + L-Glutamate + Ammonia <=> ADP + Orthophosphate + L-Glutamine (R00253, EC 6.3.1.2). Catalysed by glutamine synthetase: glnA (CQW49_20665), CQW49_20675.
- L-Glutamine => L-Glutamate. 2 L-Glutamate + 2 Oxidized ferredoxin <=> L-Glutamine + 2-Oxoglutarate + 2 Reduced ferredoxin + 2 H+ (R00021, EC 1.4.7.1). Catalysed by glutamate synthase (ferredoxin): CQW49_02655.
- L-Glutamate <=> Ammonia. L-Glutamate + NAD+ + H2O <=> 2-Oxoglutarate + Ammonia + NADH + H+ (R00243, EC 1.4.1.3). Catalysed by glutamate dehydrogenase (NAD(P)+): CQW49_06715.
- L-Glutamate <=> Ammonia. L-Glutamate + NADP+ + H2O <=> 2-Oxoglutarate + Ammonia + NADPH + H+ (R00248, EC 1.4.1.13, 1.4.1.3). Catalysed by glutamate dehydrogenase (NAD(P)+): CQW49_06715; glutamate synthase (NADPH) small chain: gltD (CQW49_02775).
- L-Glutamine => L-Glutamate. 2 L-Glutamate + NADP+ <=> L-Glutamine + 2-Oxoglutarate + NADPH + H+ (R00114, EC 1.4.1.13). Catalysed by glutamate synthase (NADPH) small chain: gltD.
- CO2 => HCO3-. HCO3- + H+ <=> CO2 + H2O (R10092, EC 4.2.1.1). Catalysed by carbonic anhydrase: CQW49_10875, CQW49_12845, CQW49_20215, CQW49_20715; carbonic anhydrase: CQW49_11075.
- Hydroxylamine => Ammonia. Ammonia + NAD+ + H2O <=> Hydroxylamine + NADH + H+ (R00143, EC 1.7.99.1). Catalysed by hydroxylamine reductase: CQW49_14985.

[Other genes on the map]
- CQW49_19295: NarK/NasA family nitrate transporter [K02575]

[Compounds on the reference map, across all species]
Oxygen; CO2; Ammonia; L-Glutamate; Formate; L-Glutamine; Nitrite; Carbamoyl phosphate; Hydroxylamine; Nitrate; HCO3-; Formamide; Nitric oxide; Nitrogen; Nitrile; Nitrous oxide; Cyanate; Carbamate; Hydrazine; Nitroalkane

[Modules complete in this genome]
- Assimilatory nitrate reduction, nitrate => ammonia (M00531)
- Nitrogen fixation, nitrogen => ammonia (M00175)

[Related pathways]
- Arginine biosynthesis; Alanine, aspartate and glutamate metabolism; Cyanoamino acid metabolism; Glyoxylate and dicarboxylate metabolism; Methane metabolism; Other carbon fixation pathways
